MapMan bin: Protein biosynthesis > organelle machinery > translation elongation > elongation factor (EF-P)
Species: Durio zibethinus
Database: MapMan bin assignment (PLAZA 5.0)
Identifier: 17.7.4.4
Parent bin: Protein biosynthesis > organelle machinery > translation elongation

Genes assigned to this bin (2):
- Duzib160G0534
- Duzib268G0979
